Pathway: Porphyrin metabolism - Azoarcus sp. DD4
KEGG pathway azr00860
Organism: Azoarcus sp. DD4 (Prokaryotes > Bacteria > Betaproteobacteria > Azoarcus)
Derived from the reference map by orthology, which does not show that the pathway is active here.
Class: Metabolism > Metabolism of cofactors and vitamins

[Heme biosynthesis, plants and bacteria, glutamate => heme (module M00121, complete in this genome)]
1. L-Glutamate => L-Glutamyl-tRNA(Glu). tRNA(Glu) + L-Glutamate + ATP <=> L-Glutamyl-tRNA(Glu) + Diphosphate + AMP (R05578, EC 6.1.1.17). Catalysed by glutamyl-tRNA synthetase: CJ010_09140.
2. L-Glutamyl-tRNA(Glu) => (S)-4-Amino-5-oxopentanoate. L-Glutamyl-tRNA(Glu) + NADPH + H+ <=> (S)-4-Amino-5-oxopentanoate + tRNA(Glu) + NADP+ (R04109, EC 1.2.1.70). Catalysed by glutamyl-tRNA reductase: CJ010_05945.
3. (S)-4-Amino-5-oxopentanoate => 5-Aminolevulinate. 5-Aminolevulinate <=> (S)-4-Amino-5-oxopentanoate (R02272, EC 5.4.3.8). Catalysed by glutamate-1-semialdehyde 2,1-aminomutase: hemL (CJ010_21000).
4. 5-Aminolevulinate => Porphobilinogen. 2 5-Aminolevulinate <=> Porphobilinogen + 2 H2O (R00036, EC 4.2.1.24). Catalysed by porphobilinogen synthase: CJ010_17695.
5. Porphobilinogen => Hydroxymethylbilane. 4 Porphobilinogen + H2O <=> Hydroxymethylbilane + 4 Ammonia (R00084, EC 2.5.1.61). Catalysed by hydroxymethylbilane synthase: CJ010_06015.
6. Hydroxymethylbilane => Uroporphyrinogen III. Hydroxymethylbilane <=> Uroporphyrinogen III + H2O (R03165, EC 4.2.1.75). Catalysed by uroporphyrinogen-III synthase: CJ010_06020.
7. Uroporphyrinogen III => Coproporphyrinogen III. Uroporphyrinogen III <=> Coproporphyrinogen III + 4 CO2 (R03197, EC 4.1.1.37). Catalysed by uroporphyrinogen decarboxylase: CJ010_24940.
8. Coproporphyrinogen III => Protoporphyrinogen IX. Coproporphyrinogen III + Oxygen <=> Protoporphyrinogen IX + 2 CO2 + 2 H2O (R03220, EC 1.3.3.3). Catalysed by coproporphyrinogen III oxidase: CJ010_18140. Alternatively: Coproporphyrinogen III + 2 S-Adenosyl-L-methionine <=> Protoporphyrinogen IX + 2 CO2 + 2 L-Methionine + 2 5'-Deoxyadenosine (R06895, EC 1.3.98.3). Catalysed by oxygen-independent coproporphyrinogen III oxidase: hemN (CJ010_08480).
9. Protoporphyrinogen IX => Protoporphyrin. Protoporphyrinogen IX + 3 Acceptor <=> Protoporphyrin + 3 Reduced acceptor (R12605, EC 1.3.99.-). Catalysed by protoporphyrinogen IX oxidase: CJ010_21200.
10. Protoporphyrin => Heme. Protoporphyrin + Fe2+ <=> Heme + 2 H+ (R00310, EC 4.98.1.1). Catalysed by protoporphyrin/coproporphyrin ferrochelatase: CJ010_16300.

[Cobalamin biosynthesis, cobyrinate a,c-diamide => cobalamin (module M00122, complete in this genome)]
1. Cob(II)yrinate a,c diamide => Adenosyl cobyrinate a,c diamide. 2 ATP + 2 Cob(II)yrinate a,c diamide + [Reduced NADPH---hemoprotein reductase] <=> 2 Triphosphate + 2 Adenosyl cobyrinate a,c diamide + [Oxidized NADPH---hemoprotein reductase] (R12184, EC 2.5.1.17). Catalysed by cob(I)alamin adenosyltransferase: CJ010_17495; cob(I)alamin adenosyltransferase: cobO (CJ010_21525).
2. Adenosyl cobyrinate a,c diamide => Adenosyl cobyrinate hexaamide. Adenosyl cobyrinate a,c diamide + 4 L-Glutamine + 4 ATP + 4 H2O <=> Adenosyl cobyrinate hexaamide + 4 L-Glutamate + 4 Orthophosphate + 4 ADP (R05225, EC 6.3.5.10). Catalysed by adenosylcobyric acid synthase: CJ010_21310.
3. Adenosyl cobyrinate hexaamide => Adenosyl cobinamide. ATP + Adenosyl cobyrinate hexaamide + (R)-1-Aminopropan-2-ol <=> ADP + Orthophosphate + Adenosyl cobinamide (R07302, EC 6.3.1.10). Catalysed by cobalamin biosynthesis protein CobC: CJ010_21320; adenosylcobinamide-phosphate synthase: CJ010_21315, CJ010_13775.
4. Adenosyl cobinamide => Adenosyl cobinamide phosphate. Adenosyl cobinamide + ATP <=> Adenosyl cobinamide phosphate + ADP (R05221, EC 2.7.1.156). Catalysed by adenosylcobinamide kinase / adenosylcobinamide-phosphate guanylyltransferase: CJ010_21545. Alternatively: Adenosyl cobinamide + GTP <=> Adenosyl cobinamide phosphate + GDP (R06558, EC 2.7.1.156). Catalysed by adenosylcobinamide kinase / adenosylcobinamide-phosphate guanylyltransferase: CJ010_21545.
* Alternative to steps 3-4: Adenosyl cobyrinate hexaamide => Adenosyl cobinamide phosphate. Adenosyl cobyrinate hexaamide + D-1-Aminopropan-2-ol O-phosphate + ATP <=> Adenosyl cobinamide phosphate + ADP + Orthophosphate (R06529, EC 6.3.1.10). Catalysed by cobalamin biosynthesis protein CobC: CJ010_21320; adenosylcobinamide-phosphate synthase: CJ010_21315, CJ010_13775.
5. Adenosyl cobinamide phosphate => Adenosine-GDP-cobinamide. Adenosyl cobinamide phosphate + GTP <=> Adenosine-GDP-cobinamide + Diphosphate (R05222, EC 2.7.7.62). Catalysed by adenosylcobinamide kinase / adenosylcobinamide-phosphate guanylyltransferase: CJ010_21545.
6. New starting compound: Dimethylbenzimidazole => N1-(5-Phospho-alpha-D-ribosyl)-5,6-dimethylbenzimidazole. Nicotinate D-ribonucleotide + Dimethylbenzimidazole <=> Nicotinate + N1-(5-Phospho-alpha-D-ribosyl)-5,6-dimethylbenzimidazole + H+ (R04148, EC 2.4.2.21). Catalysed by nicotinate-nucleotide--dimethylbenzimidazole phosphoribosyltransferase: cobT (CJ010_21560).
7. N1-(5-Phospho-alpha-D-ribosyl)-5,6-dimethylbenzimidazole => alpha-Ribazole. N1-(5-Phospho-alpha-D-ribosyl)-5,6-dimethylbenzimidazole + H2O <=> alpha-Ribazole + Orthophosphate (R04594, EC 3.1.3.73). Catalysed by alpha-ribazole phosphatase: CJ010_21570.
8. Adenosine-GDP-cobinamide + alpha-Ribazole => Cobamide coenzyme. Cobamide coenzyme + GMP <=> Adenosine-GDP-cobinamide + alpha-Ribazole (R05223, EC 2.7.8.26). Catalysed by adenosylcobinamide-GDP ribazoletransferase: CJ010_21565.

[Cobalamin biosynthesis, anaerobic, uroporphyrinogen III => sirohydrochlorin => cobyrinate a,c-diamide (module M00924, partly present)]
1. Uroporphyrinogen III => Precorrin 2. 2 S-Adenosyl-L-methionine + Uroporphyrinogen III <=> 2 S-Adenosyl-L-homocysteine + Precorrin 2 (R03194, EC 2.1.1.107). Catalysed by uroporphyrin-III C-methyltransferase: cobA (CJ010_05660), cobA (CJ010_21520); uroporphyrin-III C-methyltransferase: CJ010_06025.
2. Precorrin 2 => Sirohydrochlorin. Reaction R03947. No gene is listed for this step.
3. Sirohydrochlorin => Cobalt-sirohydrochlorin. Sirohydrochlorin + Cobalt ion <=> Cobalt-sirohydrochlorin + 2 H+ (R05807, EC 4.99.1.3). Catalysed by sirohydrochlorin cobaltochelatase: CJ010_20615, CJ010_21375.
4. Cobalt-sirohydrochlorin => Cobalt-factor III. Cobalt-sirohydrochlorin + S-Adenosyl-L-methionine <=> Cobalt-factor III + S-Adenosyl-L-homocysteine (R05808, EC 2.1.1.151). Catalysed by precorrin-2/cobalt-factor-2 C20-methyltransferase: cobI (CJ010_21395).
5. Cobalt-factor III => Cobalt-precorrin 4. S-Adenosyl-L-methionine + Cobalt-factor III + Reduced acceptor <=> S-Adenosyl-L-homocysteine + Cobalt-precorrin 4 + Acceptor (R11580, EC 2.1.1.272). Catalysed by precorrin-3B C17-methyltransferase / cobalt-factor III methyltransferase: cobJ (CJ010_21405).
6. Cobalt-precorrin 4 => Cobalt-precorrin 5A. Cobalt-precorrin 4 + S-Adenosyl-L-methionine <=> Cobalt-precorrin 5A + S-Adenosyl-L-homocysteine (R05810, EC 2.1.1.271). Catalysed by precorrin-4/cobalt-precorrin-4 C11-methyltransferase: cobM (CJ010_21370).
7. Cobalt-precorrin 5A => Cobalt-precorrin 5B. Reaction R07772. No gene is listed for this step.
8. Cobalt-precorrin 5B => Cobalt-precorrin 6. Cobalt-precorrin 5B + S-Adenosyl-L-methionine <=> Cobalt-precorrin 6 + S-Adenosyl-L-homocysteine (R07773, EC 2.1.1.195). Catalysed by cobalt-precorrin-5B (C1)-methyltransferase: CJ010_21385.
9. Cobalt-precorrin 6 => Cobalt-dihydro-precorrin 6. Reaction R05812. No gene is listed for this step.
10. Cobalt-dihydro-precorrin 6 => Cobalt-precorrin 7. Cobalt-dihydro-precorrin 6 + S-Adenosyl-L-methionine <=> Cobalt-precorrin 7 + S-Adenosyl-L-homocysteine + CO2 (R07774, EC 2.1.1.196). Catalysed by precorrin-6B C5,15-methyltransferase / cobalt-precorrin-6B C5,C15-methyltransferase: CJ010_21390.
11. Cobalt-precorrin 7 => Cobalt-precorrin 8. Cobalt-precorrin 7 + S-Adenosyl-L-methionine <=> Cobalt-precorrin 8 + S-Adenosyl-L-homocysteine (R07775, EC 2.1.1.289). Catalysed by precorrin-6B C5,15-methyltransferase / cobalt-precorrin-6B C5,C15-methyltransferase: CJ010_21390.
12. Cobalt-precorrin 8 <=> Cobyrinate (R05814, EC 5.4.99.60). Catalysed by precorrin-8X/cobalt-precorrin-8 methylmutase: CJ010_21380.
13. Cobyrinate => Cob(II)yrinate a,c diamide. Cobyrinate + 2 L-Glutamine + 2 ATP + 2 H2O <=> Cob(II)yrinate a,c diamide + 2 L-Glutamate + 2 ADP + 2 Orthophosphate (R05815, EC 6.3.5.11). Catalysed by cobyrinic acid a,c-diamide synthase: CJ010_21515.

[Cobalamin biosynthesis, aerobic, uroporphyrinogen III => precorrin 2 => cobyrinate a,c-diamide (module M00925, partly present)]
1. Uroporphyrinogen III => Precorrin 2. Reaction R03194 (cobA, CJ010_06025), as in step 1 of module M00924.
2. Precorrin 2 => Precorrin 3A. S-Adenosyl-L-methionine + Precorrin 2 <=> S-Adenosyl-L-homocysteine + Precorrin 3A + H+ (R03948, EC 2.1.1.130). Catalysed by precorrin-2/cobalt-factor-2 C20-methyltransferase: cobI.
3. Precorrin 3A => Precorrin 3B. Reaction R05217. No gene is listed for this step.
4. Precorrin 3B => Precorrin 4. S-Adenosyl-L-methionine + Precorrin 3B <=> S-Adenosyl-L-homocysteine + Precorrin 4 (R05180, EC 2.1.1.131). Catalysed by precorrin-3B C17-methyltransferase / cobalt-factor III methyltransferase: cobJ.
5. Precorrin 4 => Precorrin 5. S-Adenosyl-L-methionine + Precorrin 4 <=> S-Adenosyl-L-homocysteine + Precorrin 5 (R05181, EC 2.1.1.133). Catalysed by precorrin-4/cobalt-precorrin-4 C11-methyltransferase: cobM.
6. Precorrin 5 => Precorrin 6X. Reaction R05219. No gene is listed for this step.
7. Precorrin 6X => Precorrin 6Y. Reaction R05150. No gene is listed for this step.
8. Precorrin 6Y => Precorrin 8X. 2 S-Adenosyl-L-methionine + Precorrin 6Y <=> 2 S-Adenosyl-L-homocysteine + Precorrin 8X + CO2 (R05149, EC 2.1.1.132). Catalysed by precorrin-6B C5,15-methyltransferase / cobalt-precorrin-6B C5,C15-methyltransferase: CJ010_21390.
9. Precorrin 8X <=> Hydrogenobyrinate (R05177, EC 5.4.99.61). Catalysed by precorrin-8X/cobalt-precorrin-8 methylmutase: CJ010_21380.
10. Hydrogenobyrinate => Hydrogenobyrinate a,c diamide. Hydrogenobyrinate + 2 L-Glutamine + 2 ATP + 2 H2O <=> Hydrogenobyrinate a,c diamide + 2 Orthophosphate + 2 L-Glutamate + 2 ADP (R05224, EC 6.3.5.9). Catalysed by cobyrinic acid a,c-diamide synthase: CJ010_21515.
11. Hydrogenobyrinate a,c diamide => Cob(II)yrinate a,c diamide. Hydrogenobyrinate a,c diamide + Cobalt ion + ATP + H2O <=> Cob(II)yrinate a,c diamide + Orthophosphate + ADP + H+ (R05227, EC 6.6.1.2). Catalysed by cobaltochelatase CobN: CJ010_16855.

[Further reactions]
* Coproporphyrin III => Fe-coproporphyrin III. Fe-coproporphyrin III + 2 H+ <=> Coproporphyrin III + Fe2+ (R11329, EC 4.99.1.9). Catalysed by protoporphyrin/coproporphyrin ferrochelatase: CJ010_16300.
* Cob(I)yrinate a,c diamide => Adenosyl cobyrinate a,c diamide. Cob(I)yrinate a,c diamide + ATP <=> Adenosyl cobyrinate a,c diamide + Triphosphate (R05220, EC 2.5.1.17). Catalysed by cob(I)alamin adenosyltransferase: CJ010_17495; cob(I)alamin adenosyltransferase: cobO.
* Uroporphyrinogen I => Coproporphyrinogen I. Uroporphyrinogen I <=> Coproporphyrinogen I + 4 CO2 (R04972, EC 4.1.1.37). Catalysed by uroporphyrinogen decarboxylase: CJ010_24940.
* Fe2+ => Fe3+. Oxygen + 4 Fe2+ + 4 H+ <=> 4 Fe3+ + 2 H2O (R00078, EC 1.16.3.1). Catalysed by bacterioferritin: bfr (CJ010_01585), bfr (CJ010_03970).
* Heme => Heme O. Heme + H2O + trans,trans-Farnesyl diphosphate <=> Heme O + Diphosphate (R07411, EC 2.5.1.141). Catalysed by heme o synthase: CJ010_20170.
* Heme O => Heme A. Heme O + H2O + 2 Acceptor <=> Heme A + 2 Reduced acceptor (R07412, EC 1.17.99.9). Catalysed by heme a synthase: CJ010_20175.
* Cob(I)alamin => Cobamide coenzyme. ATP + Cob(I)alamin <=> Triphosphate + Cobamide coenzyme (R01492, EC 2.5.1.17). Catalysed by cob(I)alamin adenosyltransferase: CJ010_17495; cob(I)alamin adenosyltransferase: cobO.
* Cobinamide => Adenosyl cobinamide. ATP + Cobinamide <=> Triphosphate + Adenosyl cobinamide (R07268, EC 2.5.1.17). Catalysed by cob(I)alamin adenosyltransferase: CJ010_17495; cob(I)alamin adenosyltransferase: cobO.

[Modules complete in this genome]
* Heme biosynthesis, plants and bacteria, glutamate => heme (M00121)
* Cobalamin biosynthesis, cobyrinate a,c-diamide => cobalamin (M00122)
